IMP biosynthesis via de novo pathway in Promethearchaeum syntrophicum

Class: Purine metabolism. Proteins placed by automatic annotation (unreviewed entries).

Sub-pathway: 5-amino-1-(5-phospho-D-ribosyl)imidazole from N(2)-formyl-N(1)-(5-phospho-D-ribosyl)glycinamide
Step 1 of 2: phosphoribosylformylglycinamidine synthase (EC 6.3.5.3). Genes: purL (DSAG12_02197, A0A5B9DBY5)
  N(2)-formyl-N(1)-(5-phospho-beta-D-ribosyl)glycinamide + L-glutamine + ATP + H2O = 2-formamido-N(1)-(5-O-phospho-beta-D-ribosyl)acetamidine + L-glutamate + ADP + phosphate + H(+) [RHEA:17129]

Sub-pathway: 5-amino-1-(5-phospho-D-ribosyl)imidazole-4-carboxylate from 5-amino-1-(5-phospho-D-ribosyl)imidazole (N5-CAIR route)
Step 2 of 2: 5-(carboxyamino)imidazole ribonucleotide mutase (EC 5.4.99.18). Genes: purE (DSAG12_01253, A0A5B9D850)
  5-carboxyamino-1-(5-phospho-D-ribosyl)imidazole + H(+) = 5-amino-1-(5-phospho-D-ribosyl)imidazole-4-carboxylate [RHEA:13193]

Sub-pathway: 5-amino-1-(5-phospho-D-ribosyl)imidazole-4-carboxamide from 5-amino-1-(5-phospho-D-ribosyl)imidazole-4-carboxylate
Step 1 of 2: phosphoribosylaminoimidazolesuccinocarboxamide synthase (EC 6.3.2.6). Genes: purC (DSAG12_02199, A0A5B9DAV1)
  5-amino-1-(5-phospho-D-ribosyl)imidazole-4-carboxylate + L-aspartate + ATP = (2S)-2-[5-amino-1-(5-phospho-beta-D-ribosyl)imidazole-4-carboxamido]succinate + ADP + phosphate + 2 H(+) [RHEA:22628]
Step 2 of 2: adenylosuccinate lyase (EC 4.3.2.2). Genes: purB (DSAG12_01545, A0A5B9D8X2)
  (2S)-2-[5-amino-1-(5-phospho-beta-D-ribosyl)imidazole-4-carboxamido]succinate = 5-amino-1-(5-phospho-beta-D-ribosyl)imidazole-4-carboxamide + fumarate [RHEA:23920]
  N(6)-(1,2-dicarboxyethyl)-AMP = fumarate + AMP [RHEA:16853]

Sub-pathway: N(1)-(5-phospho-D-ribosyl)glycinamide from 5-phospho-alpha-D-ribose 1-diphosphate
Step 1 of 2: amidophosphoribosyltransferase (EC 2.4.2.14). Genes: purF (DSAG12_02195, A0A5B9DBM0)
  5-phospho-beta-D-ribosylamine + L-glutamate + diphosphate = 5-phospho-alpha-D-ribose 1-diphosphate + L-glutamine + H2O [RHEA:14905]
Step 2 of 2: phosphoribosylamine--glycine ligase (EC 6.3.4.13). Genes: purD (DSAG12_02294, A0A5B9DBF2)
  5-phospho-beta-D-ribosylamine + glycine + ATP = N(1)-(5-phospho-beta-D-ribosyl)glycinamide + ADP + phosphate + H(+) [RHEA:17453]

Not placed at a step:
Other members. Genes: DSAG12_01544 (A0A5B9DA47), purH (DSAG12_03659, A0A5B9DFL5)
